EMBL GEMs Microtetraspora malaysiensis NBRC 100735: Aromatic Acid Breakdown
Organism: Microtetraspora malaysiensis NBRC 100735
3 reactions and 5 genes.
The model file names no subsystems; reactions are grouped by the subsystem or pathway that their identifiers have in BiGG, VMH, KEGG or MetaCyc, so a group may be only a fragment of its pathway.

reaction | equation | compartment | EC | gene rule | PMID
HPA permease | H+ [periplasm] + 3 Hydroxyphenylacetic acid [periplasm] => H+ [cytosol] + 3 Hydroxyphenylacetic acid [cytosol] | several | - | WP_067138022.1 | -
HPA monooxygenase | H+ + NADH + O2 + 3 Hydroxyphenylacetic acid => H2O + NAD+ + 3-4-Dihydroxyphenylacetate | cytosol | 1.14.14.9 | WP_067134653.1 and WP_084258886.1 | -
Phenylacetic acid transport via outer membrane porin | Phenylacetic acid [extracellular space] <=> Phenylacetic acid [periplasm] | several | - | WP_067130996.1 or WP_067142564.1 | -

Genes: WP_067138022.1, WP_067134653.1, WP_084258886.1, WP_067130996.1, WP_067142564.1